MapMan bin: Protein modification > lipidation > glycophosphatidylinositol (GPI) anchor addition > GPI transamidase complex > component PIG-S
Species: Populus trichocarpa
Database: MapMan bin assignment (PLAZA 5.0)
Identifier: 18.3.4.2.2
Parent bin: Protein modification > lipidation > glycophosphatidylinositol (GPI) anchor addition > GPI transamidase complex

Genes assigned to this bin (2):
- LOC112326620 (uncharacterized LOC112326620)
- LOC7459489 (uncharacterized LOC7459489)
